# RNA processing > organelle machinery > RNA modification > C-to-U RNA editing > PPR-type RNA editing factor activities > RNA editing factor (MEF22)

Organism: Durio zibethinus
Source: MapMan bin assignment (PLAZA 5.0)

Genes assigned to this bin (1):
- Duzib133G1152

Identifier: 16.11.3.3.4.17
Parent bin: RNA processing > organelle machinery > RNA modification > C-to-U RNA editing > PPR-type RNA editing factor activities
